MapMan bin: Solute transport > carrier-mediated transport > IT superfamily > phosphate transporter (PHO)
Species: Helianthus annuus
Database: MapMan bin assignment (PLAZA 5.0)
Identifier: 24.2.7.4
Parent bin: Solute transport > carrier-mediated transport > IT superfamily

Genes assigned to this bin (17):
HanXRQChr09g0264631, HanXRQChr14g0448541, HanXRQChr09g0264231, HanXRQChr09g0264611, HanXRQChr09g0263861, HanXRQChr17g0568541, HanXRQChr14g0448191, HanXRQChr09g0264641, HanXRQChr14g0448171, HanXRQChr15g0487821, HanXRQChr02g0059191, HanXRQChr16g0528331, HanXRQChr09g0264711, HanXRQChr14g0448181, HanXRQChr07g0199281, HanXRQChr17g0545351, HanXRQChr14g0448201
